A KEGG organism pathway
Organism: Haliaeetus albicilla (white-tailed eagle) (Eukaryotes > Animals > Birds > Accipitriformes)
Genes are placed on KEGG's reference pathway by orthology. The organism may not use every step.

Reaction sequence 1
1. sn-Glycerol 3-phosphate => 1-Acyl-sn-glycerol 3-phosphate. sn-Glycerol 3-phosphate + Acyl-CoA <=> 1-Acyl-sn-glycerol 3-phosphate + CoA (R00851, EC 2.3.1.15). Catalysed by glycerol-3-phosphate O-acyltransferase 1/2: GPAM (104318987); glycerol-3-phosphate O-acyltransferase 3/4: AGPAT9 (104310965), GPAT4 (104311366), 104324239.
2. 1-Acyl-sn-glycerol 3-phosphate => Phosphatidate. Phosphatidate + CoA <=> 1-Acyl-sn-glycerol 3-phosphate + Acyl-CoA (R02241, EC 2.3.1.51). Catalysed by lysophosphatidate acyltransferase: 104314375, AGPAT2 (104316997), 104313343; lysocardiolipin and lysophospholipid acyltransferase: LCLAT1 (104314767); lysophospholipid acyltransferase 1/2: MBOAT1 (104320485), MBOAT2 (104311091); lysophosphatidic acid acyltransferase / lysophosphatidylinositol acyltransferase: AGPAT4 (104316805), AGPAT3 (104317346).
3. Phosphatidate => 1,2-Diacyl-sn-glycerol. Phosphatidate + H2O <=> 1,2-Diacyl-sn-glycerol + Orthophosphate (R02239, EC 3.1.3.4). Catalysed by phospholipid phosphatase: PLPP2 (104325604), 104312435, PLPP3 (104315779), PLPP1 (104323119); phosphatidate phosphatase LPIN: LPIN1 (104315061), LPIN3 (104322010), LPIN2 (104311171); diacylglycerol diphosphate phosphatase / phosphatidate phosphatase: PLPP5 (104321080), PLPP4 (104311738).
4. 1,2-Diacyl-sn-glycerol => Triacylglycerol. Triacylglycerol + CoA <=> 1,2-Diacyl-sn-glycerol + Acyl-CoA (R02251, EC 2.3.1.20). Catalysed by diacylglycerol O-acyltransferase 2: DGAT2 (104311450).

Reaction sequence 2
1. Triacylglycerol => 1,2-Diacyl-sn-glycerol. Triacylglycerol + H2O <=> 1,2-Diacyl-sn-glycerol + Fatty acid (R02250, EC 3.1.1.3). Catalysed by bile salt-stimulated lipase: CEL (104318747); pancreatic triacylglycerol lipase: 104323248; pancreatic lipase-related protein 3: 104323249, 104323250; patatin-like phospholipase domain-containing protein 2: PNPLA2 (104315696), 104321468; hepatic triacylglycerol lipase: LIPC (104317140); endothelial lipase: LIPG (104319814).
2. 1,2-Diacyl-sn-glycerol => 1-Acylglycerol. 1,2-Diacyl-sn-glycerol + H2O <=> 1-Acylglycerol + Fatty acid (R02687, EC 3.1.1.3). Catalysed by bile salt-stimulated lipase: CEL; pancreatic triacylglycerol lipase: 104323248; pancreatic lipase-related protein 3: 104323249, 104323250; patatin-like phospholipase domain-containing protein 2: PNPLA2, 104321468; hepatic triacylglycerol lipase: LIPC; endothelial lipase: LIPG.
3. 1-Acylglycerol => Glycerol. 1-Acylglycerol + H2O <=> Glycerol + Fatty acid (R01351, EC 3.1.1.23). Catalysed by acylglycerol lipase: MGLL (104322503).

Further reactions
Glycerol => sn-Glycerol 3-phosphate. ATP + Glycerol <=> ADP + sn-Glycerol 3-phosphate (R00847, EC 2.7.1.30). Catalysed by glycerol kinase: GK (104313340).
1-Acylglycerol => 1-Acyl-sn-glycerol 3-phosphate. ATP + 1-Acylglycerol <=> ADP + 1-Acyl-sn-glycerol 3-phosphate (R02757, EC 2.7.1.94). Catalysed by acylglycerol kinase: AGK (104310455).
1-Acylglycerol => 1,2-Diacyl-sn-glycerol. Acyl-CoA + 1-Acylglycerol <=> CoA + 1,2-Diacyl-sn-glycerol (R03755, EC 2.3.1.22). Catalysed by 2-acylglycerol O-acyltransferase 2: MOGAT2 (104319955); 2-acylglycerol O-acyltransferase 1: MOGAT1 (104311976).
1,2-Diacyl-sn-glycerol => Phosphatidate. ATP + 1,2-Diacyl-sn-glycerol <=> ADP + Phosphatidate (R02240, EC 2.7.1.107). Catalysed by diacylglycerol kinase (ATP): DGKE (104319298), DGKD (104324314), DGKZ (104324934), DGKB (104316155), DGKQ (104323512).
Digalactosyl-diacylglycerol => 1,2-Diacyl-3-beta-D-galactosyl-sn-glycerol. Digalactosyl-diacylglycerol + H2O <=> 1,2-Diacyl-3-beta-D-galactosyl-sn-glycerol + D-Galactose (R04470, EC 3.2.1.22). Catalysed by alpha-galactosidase: GLA (104322858).
Triacylglycerol => Fatty acid + 1,2-Diacyl-sn-glycerol. Glycerol + Fatty acid <=> Triacylglycerol (R01350, EC 3.1.1.34). Catalysed by lipoprotein lipase: LPL (104311533).
1-Acylglycerol => 1,2-Diacyl-sn-glycerol. 2,3-Dehydroacyl-CoA + 1-Acylglycerol <=> CoA + 1,2-Diacyl-sn-glycerol (R03756, EC 2.3.1.22). Catalysed by 2-acylglycerol O-acyltransferase 2: MOGAT2; 2-acylglycerol O-acyltransferase 1: MOGAT1.
Glycerol <=> D-Glyceraldehyde. Glycerol + NAD+ <=> D-Glyceraldehyde + NADH + H+ (R01036, EC 1.1.1.21). Catalysed by aldehyde reductase: 104310437, 104311523, 104325370, 104325371, 104310471.
D-Glyceraldehyde <=> D-Glycerate. D-Glyceraldehyde + NAD+ + H2O <=> D-Glycerate + NADH + H+ (R01752, EC 1.2.1.3). Catalysed by aldehyde dehydrogenase (NAD+): ALDH2 (104317070); aldehyde dehydrogenase family 9 member A1: ALDH9A1 (104316564); aldehyde dehydrogenase family 7 member A1: ALDH7A1 (104317702).
D-Glycerate => 2-Phospho-D-glycerate. D-Glycerate + ATP <=> 2-Phospho-D-glycerate + ADP (R08572, EC 2.7.1.165). Catalysed by glycerate 2-kinase: GLYCTK (104314136).
Glycerol <=> D-Glyceraldehyde. Glycerol + NADP+ <=> D-Glyceraldehyde + NADPH + H+ (R01041, EC 1.1.1.2, 1.1.1.21). Catalysed by alcohol dehydrogenase (NADP+): AKR1A1 (104326019); aldehyde reductase: 104310437, 104311523, 104325370, 104325371, 104310471.

The pathway described above: Glycerolipid metabolism - Haliaeetus albicilla (white-tailed eagle)
KEGG pathway hald00561
Class: Metabolism > Lipid metabolism

Modules complete in this genome
Acylglycerol degradation (M00098)
Triacylglycerol biosynthesis (M00089)
